RNA biosynthesis > RNA polymerase II-dependent transcription > transcription elongation > PAF1C transcription initiation and elongation complex > component VIP4/LEO1
Lonicera japonica, MapMan bin assignment (PLAZA 5.0)

Identifier: 15.3.5.1.2
Parent bin: RNA biosynthesis > RNA polymerase II-dependent transcription > transcription elongation > PAF1C transcription initiation and elongation complex

Genes assigned to this bin (1):
- Lj5A104T41
